Lipoprotein biosynthesis (diacylglyceryl transfer) in Brucella neotomae 5K33

Class: Protein modification. Proteins placed by automatic annotation (unreviewed entries).

Member: phosphatidylglycerol--prolipoprotein diacylglyceryl transferase (EC 2.5.1.145). Genes: lgt (BANG_01776, A0A7U8PX73)
  L-cysteinyl-[prolipoprotein] + a 1,2-diacyl-sn-glycero-3-phospho-(1'-sn-glycerol) = an S-1,2-diacyl-sn-glyceryl-L-cysteinyl-[prolipoprotein] + sn-glycerol 1-phosphate + H(+) [RHEA:56712]
